SETDB1: predicted functional interactions
Reactome functional interaction network. Organism: Homo sapiens.

SETDB1 has a predicted functional interaction (classifier score) with ADNP (0.88), ARID4A (0.89), ASH1L (0.92), ATRX (0.92), BAZ2A (0.89), CBX3 (0.93), CBX8 (0.94), CHAF1A (0.91), CHD3 (0.92), DAXX (0.91), DNMT3A (0.94), EED (0.89), EHMT1 (0.95), EHMT2 (0.96), EZH1 (0.89), HDAC1 (0.89), JARID2 (0.89), KAT7 (0.88), KDM1A (0.89), MBD1 (0.92), PIAS3 (0.92), RCOR1 (0.91), RNF2 (0.92), SATB1 (0.89), SUZ12 (0.94).